Lipoprotein biosynthesis (N-acyl transfer) in Corallococcus macrosporus DSM 14697

Class: Protein modification. Proteins placed by automatic annotation (unreviewed entries).

Member: apolipoprotein N-acyltransferase (EC 2.3.1.269). Genes: lnt (MYMAC_000150, A0A250JL19)
  N-terminal S-1,2-diacyl-sn-glyceryl-L-cysteinyl-[lipoprotein] + a glycerophospholipid = N-acyl-S-1,2-diacyl-sn-glyceryl-L-cysteinyl-[lipoprotein] + a 2-acyl-sn-glycero-3-phospholipid + H(+) [RHEA:48228]
